MapMan bin: Protein translocation > nucleus > nucleocytoplasmic transport > cargo receptor activities > export karyopherin (XPO7)
Species: Spirodela polyrhiza
Database: MapMan bin assignment (PLAZA 5.0)
Identifier: 23.5.1.2.14
Parent bin: Protein translocation > nucleus > nucleocytoplasmic transport > cargo receptor activities

Genes assigned to this bin (1):
- Spipo1G0033800
